Redox homeostasis > glutathione-based redox regulation > glutathione S-transferase activities > class theta glutathione S-transferase
Avicennia marina, MapMan bin assignment (PLAZA 5.0)

Identifier: 10.3.3.2
Parent bin: Redox homeostasis > glutathione-based redox regulation > glutathione S-transferase activities

Genes assigned to this bin (3):
- MSTRG.13836
- MSTRG.1876
- MSTRG.25598
